One subsystem of 9685 (GEMsforTrophicLevels), a genome-scale metabolic model of Felis catus: 92 reactions and 107 genes.

1. HMR_7654, EC 2.7.4.21
   5-pp-inspP5 + H2O → H+ + myo-inositol-hexakisphosphate + Pi  (nucleus)
   Genes: ENSFCAG00000004223 or ENSFCAG00000010677 or ENSFCAG00000022063 or ENSFCAG00000023803 or ENSFCAG00000040779

2. HMR_8800, EC 2.7.1.151
   1D-myo-inositol-1,3,4,6-tetrakisphosphate + ATP → 1D-myo-inositol-1,3,4,5,6-pentakisphosphate + ADP + H+  (nucleus)
   Genes: ENSFCAG00000030884

3. HMR_8836, EC 2.7.4.21
   1D-myo-inositol-bisdiphosphate-tetrakisphosphate + 2 H2O → 1D-myo-inositol-1,3,4,5,6-pentakisphosphate + H+ + Pi + PPi  (nucleus)
   Genes: ENSFCAG00000004223 or ENSFCAG00000010677 or ENSFCAG00000022063 or ENSFCAG00000023803 or ENSFCAG00000040779

4. Phosphatidylinositol 4-Phosphate 3-Kinase, Endoplasmic Reticulum, EC 2.7.1.68
   ATP + 1-phosphatidyl-1D-myo-inositol-4-phosphate → ADP + H+ + 1-phosphatidyl-1D-myo-inositol-3,4-bisphosphate  (endoplasmic reticulum)
   Genes: ENSFCAG00000014850
   Evidence: PMID 9830063

5. HMR_0663, EC 3.1.4.11
   H2O + PI pool → 1,2-diacylglycerol-LD-PI pool + H+ + inositol-1-phosphate  (cytosol)
   Genes: ENSFCAG00000000507 or ENSFCAG00000001138 or ENSFCAG00000002286 or ENSFCAG00000004152 or ENSFCAG00000004987 or ENSFCAG00000005473 or ENSFCAG00000005949 or ENSFCAG00000006259 or ENSFCAG00000007074 or ENSFCAG00000009032 or ENSFCAG00000009520 or ENSFCAG00000012834 or ENSFCAG00000014951 or ENSFCAG00000018855 or ENSFCAG00000022152 or ENSFCAG00000047588
   Evidence: PMID 11509606, 7356635

6. HMR_4308, EC 5.5.1.4
   inositol-1-phosphate → glucose-6-phosphate  (cytosol)
   Genes: ENSFCAG00000009738
   Evidence: PMID 12941308

7. HMR_6572, EC 5.5.1.4
   glucose-6-phosphate → 1D-myo-inositol-3-phosphate  (cytosol)
   Genes: ENSFCAG00000009738

8. HMR_6571, EC 3.1.3.25
   1D-myo-inositol-3-phosphate + H2O → inositol + Pi  (cytosol)
   Genes: ENSFCAG00000031340 or ENSFCAG00000040896 or ENSFCAG00000045768

9. HMR_6539, EC 1.13.99.1
   inositol + O2 → glucuronate + H+ + H2O  (cytosol)
   Genes: ENSFCAG00000013030
   Evidence: PMID 15504367, 2226462, 6822903

10. HMR_6540, EC 3.1.3.25
   H2O + inositol-1-phosphate → inositol + Pi  (cytosol)
   Genes: ENSFCAG00000031340 or ENSFCAG00000040896 or ENSFCAG00000045768
   Evidence: PMID 1319157, 2829849, 2906139, 2999094

11. HMR_6542, EC 2.7.1.137
   ATP + PI pool → 1-phosphatidyl-1D-myo-inositol-3-phosphate + ADP + H+  (cytosol)
   Genes: ENSFCAG00000022869

12. HMR_6543, EC 3.1.3.64
   1-phosphatidyl-1D-myo-inositol-3-phosphate + H2O → PI pool + Pi  (cytosol)
   Genes: ENSFCAG00000004332 or ENSFCAG00000025077
   Evidence: PMID 7556092

13. HMR_6546, EC 2.7.1.67
   ATP + PI pool → 1-phosphatidyl-1D-myo-inositol-4-phosphate + ADP + H+  (cytosol)
   Genes: ENSFCAG00000005567 or ENSFCAG00000006001 or ENSFCAG00000013431 or ENSFCAG00000025109
   Evidence: PMID 7556092

14. HMR_6547, EC 3.1.3.-
   1-phosphatidyl-1D-myo-inositol-4-phosphate + H2O → PI pool + Pi  (cytosol)
   Genes: ENSFCAG00000000304 or ENSFCAG00000001918 or ENSFCAG00000005122 or ENSFCAG00000005323 or ENSFCAG00000006822 or ENSFCAG00000007223 or ENSFCAG00000009022 or ENSFCAG00000011961 or ENSFCAG00000014190 or ENSFCAG00000019224 or ENSFCAG00000019230 or ENSFCAG00000022658 or ENSFCAG00000023453 or ENSFCAG00000024040 or ENSFCAG00000024585 or ENSFCAG00000026313 or ENSFCAG00000026751 or ENSFCAG00000029234 or ENSFCAG00000030514 or ENSFCAG00000031053 or ENSFCAG00000033451 or ENSFCAG00000036750 or ENSFCAG00000038113 or ENSFCAG00000042125 or ENSFCAG00000043873 or ENSFCAG00000053160
   Evidence: PMID 7556092

15. HMR_6579, EC 2.7.1.68
   ATP + PI pool → 1-phosphatidyl-1D-myo-inositol-5-phosphate + ADP + H+  (cytosol)
   Genes: ENSFCAG00000001492 or ENSFCAG00000005563 or ENSFCAG00000007139 or ENSFCAG00000008812
   Evidence: PMID 9211928, 10231032, 11493657, 10358929

16. HMR_6554, EC 2.7.1.149
   1-phosphatidyl-1D-myo-inositol-5-phosphate + ATP → ADP + H+ + phosphatidylinositol-4,5-bisphosphate  (cytosol)
   Genes: ENSFCAG00000005491 or ENSFCAG00000028357 or ENSFCAG00000030052
   Evidence: PMID 9356448, 7567999, 11756679, 9295334, 7556092

17. HMR_6552, EC 3.1.3.36
   H2O + phosphatidylinositol-4,5-bisphosphate → 1-phosphatidyl-1D-myo-inositol-4-phosphate + Pi  (cytosol)
   Genes: ENSFCAG00000007225 or ENSFCAG00000010854 or ENSFCAG00000011021 or ENSFCAG00000012498 or ENSFCAG00000023462

18. HMR_6548, EC 2.7.1.154
   1-phosphatidyl-1D-myo-inositol-4-phosphate + ATP → 1-phosphatidyl-1D-myo-inositol-3,4-bisphosphate + ADP + H+  (cytosol)
   Genes: (ENSFCAG00000014850 and ENSFCAG00000023161) or ENSFCAG00000000247 or ENSFCAG00000045870

19. 1-Phosphatidyl-1D-Myo-Inositol-3, 4-Bisphosphate 4-Phosphohydrolase, EC 3.1.3.66
   1-phosphatidyl-1D-myo-inositol-3,4-bisphosphate + H2O → 1-phosphatidyl-1D-myo-inositol-3-phosphate + Pi  (cytosol)
   Genes: ENSFCAG00000013913 or ENSFCAG00000026268

20. HMR_6544, EC 2.7.1.150
   1-phosphatidyl-1D-myo-inositol-3-phosphate + ATP → 1-phosphatidyl-myo-inositol-3,5-bisphosphate + ADP + H+  (cytosol)
   Genes: ENSFCAG00000003977
   Evidence: PMID 9211928, 10231032, 11493657, 10358929

21. HMR 6545, EC 3.1.3.-
   1-phosphatidyl-myo-inositol-3,5-bisphosphate + H2O → 1-phosphatidyl-1D-myo-inositol-3-phosphate + Pi  (cytosol)
   Genes: ENSFCAG00000000304 or ENSFCAG00000001918 or ENSFCAG00000005093 or ENSFCAG00000005122 or ENSFCAG00000005323 or ENSFCAG00000006822 or ENSFCAG00000007223 or ENSFCAG00000009022 or ENSFCAG00000011961 or ENSFCAG00000014190 or ENSFCAG00000019224 or ENSFCAG00000019230 or ENSFCAG00000022658 or ENSFCAG00000023453 or ENSFCAG00000024040 or ENSFCAG00000024585 or ENSFCAG00000026313 or ENSFCAG00000026751 or ENSFCAG00000029234 or ENSFCAG00000030514 or ENSFCAG00000031053 or ENSFCAG00000033451 or ENSFCAG00000036750 or ENSFCAG00000038113 or ENSFCAG00000042125 or ENSFCAG00000043873 or ENSFCAG00000053160

22. HMR_8813, EC 2.7.1.68
   1-phosphatidyl-1D-myo-inositol-3-phosphate + ATP → 1-phosphatidyl-1D-myo-inositol-3,4-bisphosphate + ADP + H+  (cytosol)
   Genes: ENSFCAG00000001492 or ENSFCAG00000005563 or ENSFCAG00000007139 or ENSFCAG00000008812

23. Phosphatidylinositol-3, 4, 5-Trisphosphate 3-Phosphatase, EC 3.1.3.67
   1-phosphatidyl-1D-myo-inositol-3,4-bisphosphate + H2O → 1-phosphatidyl-1D-myo-inositol-4-phosphate + Pi  (cytosol)
   Genes: ENSFCAG00000019200 or ENSFCAG00000028931

24. HMR_6551, EC 2.7.1.68
   1-phosphatidyl-1D-myo-inositol-4-phosphate + ATP → ADP + H+ + phosphatidylinositol-4,5-bisphosphate  (cytosol)
   Genes: ENSFCAG00000001492 or ENSFCAG00000005563 or ENSFCAG00000007139 or ENSFCAG00000008812

25. HMR_6553, EC 3.1.3.78
   H2O + phosphatidylinositol-4,5-bisphosphate → 1-phosphatidyl-1D-myo-inositol-5-phosphate + Pi  (cytosol)
   Genes: ENSFCAG00000031164 or ENSFCAG00000043816

26. Phosphatidylinositol-3, 4, 5-Trisphosphate 3-Phosphatase, EC 3.1.3.67
   1-phosphatidyl-1D-myo-inositol-5-phosphate + H2O → PI pool + Pi  (cytosol)
   Genes: ENSFCAG00000019200 or ENSFCAG00000028931
   Evidence: PMID 7556092, 9367831

27. HMR_6587, EC 2.7.1.137
   1-phosphatidyl-1D-myo-inositol-5-phosphate + ATP → 1-phosphatidyl-myo-inositol-3,5-bisphosphate + ADP + H+  (cytosol)
   Genes: ENSFCAG00000022869
   Evidence: PMID 9211928, 9043658, 11493657, 10358929

28. HMR_8824, EC 2.7.1.137
   1-phosphatidyl-1D-myo-inositol-5-phosphate + ATP → ADP + H+ + phosphatidylinositol-3,5-bisphosphate  (cytosol)
   Genes: ENSFCAG00000022869

29. HMR_6591, EC 3.1.3.-
   H2O + phosphatidylinositol-3,5-bisphosphate → 1-phosphatidyl-1D-myo-inositol-5-phosphate + Pi  (cytosol)
   Genes: ENSFCAG00000000304 or ENSFCAG00000001918 or ENSFCAG00000005122 or ENSFCAG00000005323 or ENSFCAG00000006822 or ENSFCAG00000007223 or ENSFCAG00000009022 or ENSFCAG00000011961 or ENSFCAG00000014190 or ENSFCAG00000019224 or ENSFCAG00000019230 or ENSFCAG00000022658 or ENSFCAG00000023453 or ENSFCAG00000024040 or ENSFCAG00000024585 or ENSFCAG00000026313 or ENSFCAG00000026751 or ENSFCAG00000029234 or ENSFCAG00000030514 or ENSFCAG00000031053 or ENSFCAG00000033451 or ENSFCAG00000036750 or ENSFCAG00000038113 or ENSFCAG00000042125 or ENSFCAG00000043873 or ENSFCAG00000053160
   Evidence: PMID 7556092

30. 1-Phosphatidylinositol-4-Phosphate 5-Kinase, EC 2.7.1.68
   ATP + phosphatidylinositol-3,5-bisphosphate → ADP + H+ + phosphatidylinositol-3,4,5-trisphosphate  (cytosol)
   Genes: ENSFCAG00000001492 or ENSFCAG00000005563 or ENSFCAG00000007139 or ENSFCAG00000008812
   Evidence: PMID 9211928, 10231032, 11493657, 10358929

31. HMR_6556, EC 3.1.3.67
   H2O + phosphatidylinositol-3,4,5-trisphosphate → phosphatidylinositol-4,5-bisphosphate + Pi  (cytosol)
   Genes: ENSFCAG00000019200 or ENSFCAG00000028931

32. HMR_6555, EC 2.7.1.153
   ATP + phosphatidylinositol-4,5-bisphosphate → ADP + H+ + phosphatidylinositol-3,4,5-trisphosphate  (cytosol)
   Genes: (ENSFCAG00000011030 and ENSFCAG00000018737) or ENSFCAG00000002828 or ENSFCAG00000003971 or ENSFCAG00000004554 or ENSFCAG00000024092 or ENSFCAG00000026305 or ENSFCAG00000026883 or ENSFCAG00000035042 or ENSFCAG00000045870

33. HMR_6557, EC 3.1.3.-
   H2O + phosphatidylinositol-3,4,5-trisphosphate → 1-phosphatidyl-1D-myo-inositol-3,4-bisphosphate + Pi  (cytosol)
   Genes: ENSFCAG00000000304 or ENSFCAG00000001918 or ENSFCAG00000005093 or ENSFCAG00000005122 or ENSFCAG00000005323 or ENSFCAG00000006822 or ENSFCAG00000007223 or ENSFCAG00000009022 or ENSFCAG00000011961 or ENSFCAG00000014190 or ENSFCAG00000019224 or ENSFCAG00000019230 or ENSFCAG00000022658 or ENSFCAG00000023453 or ENSFCAG00000024040 or ENSFCAG00000024585 or ENSFCAG00000026313 or ENSFCAG00000026751 or ENSFCAG00000029234 or ENSFCAG00000030514 or ENSFCAG00000031053 or ENSFCAG00000033451 or ENSFCAG00000036750 or ENSFCAG00000038113 or ENSFCAG00000042125 or ENSFCAG00000043873 or ENSFCAG00000053160
   Evidence: PMID 7556092

34. HMR_6592, EC 2.7.1.68
   1-phosphatidyl-1D-myo-inositol-3,4-bisphosphate + ATP → ADP + H+ + phosphatidylinositol-3,4,5-trisphosphate  (cytosol)
   Genes: ENSFCAG00000001492 or ENSFCAG00000005563 or ENSFCAG00000007139 or ENSFCAG00000008812
   Evidence: PMID 9211928, 10231032, 11493657, 10358929

35. Phosphatidylinositol-3, 4, 5-Trisphosphate 3-Phosphatase, EC 3.1.3.67
   H2O + phosphatidylinositol-3,4,5-trisphosphate → phosphatidylinositol-3,5-bisphosphate + Pi  (cytosol)
   Genes: ENSFCAG00000019200 or ENSFCAG00000028931
   Evidence: PMID 7556092

36. HMR_6559, EC 3.1.4.11
   H2O + phosphatidylinositol-4,5-bisphosphate → 1,2-diacylglycerol-LD-PI pool + D-myo-inositol-1,4,5-trisphosphate + H+  (cytosol)
   Genes: ENSFCAG00000000507 or ENSFCAG00000001138 or ENSFCAG00000002286 or ENSFCAG00000004152 or ENSFCAG00000004987 or ENSFCAG00000005473 or ENSFCAG00000005949 or ENSFCAG00000006259 or ENSFCAG00000007074 or ENSFCAG00000009032 or ENSFCAG00000009520 or ENSFCAG00000012834 or ENSFCAG00000014951 or ENSFCAG00000018855 or ENSFCAG00000022152 or ENSFCAG00000047588

37. HMR_6560, EC 3.1.3.56
   D-myo-inositol-1,4,5-trisphosphate + H2O → 1D-myo-inositol-1,4-bisphosphate + Pi  (cytosol)
   Genes: ENSFCAG00000001315 or ENSFCAG00000006292 or ENSFCAG00000010899

38. HMR_6561, EC 3.1.3.57
   1D-myo-inositol-1,4-bisphosphate + H2O → 1D-myo-inositol-4-phosphate + Pi  (cytosol)
   Genes: ENSFCAG00000043215

39. HMR_6562, EC 3.1.3.25
   1D-myo-inositol-4-phosphate + H2O → inositol + Pi  (cytosol)
   Genes: ENSFCAG00000031340 or ENSFCAG00000040896 or ENSFCAG00000045768

40. HMR_8806
   1D-myo-inositol-1,4-bisphosphate + H2O → inositol-1-phosphate + Pi  (cytosol)

41. HMR_6563, EC 2.7.1.127
   ATP + D-myo-inositol-1,4,5-trisphosphate → 1D-myo-inositol-1,3,4,5-tetrakisphosphate + ADP + H+  (cytosol)
   Genes: ENSFCAG00000022566 or ENSFCAG00000023102 or ENSFCAG00000025620

42. HMR_6564, EC 3.1.3.62
   1D-myo-inositol-1,3,4,5-tetrakisphosphate + H2O → D-myo-inositol-1,4,5-trisphosphate + Pi  (cytosol)
   Genes: ENSFCAG00000032012

43. HMR_6573, EC 2.7.1.151
   ATP + D-myo-inositol-1,4,5-trisphosphate → 1D-myo-inositol-1,4,5,6-tetrakisphosphate + ADP + H+  (cytosol)
   Genes: ENSFCAG00000030884

44. HMR_6574, EC 2.7.1.151
   1D-myo-inositol-1,4,5,6-tetrakisphosphate + ATP → 1D-myo-inositol-1,3,4,5,6-pentakisphosphate + ADP + H+  (cytosol)
   Genes: ENSFCAG00000030884

45. HMR_6575, EC 2.7.1.134
   1D-myo-inositol-1,3,4,5,6-pentakisphosphate + ADP + H+ ⇌ 1D-myo-inositol-3,4,5,6-tetrakisphosphate + ATP  (cytosol)
   Genes: ENSFCAG00000035477

46. HMR_10067
   1D-myo-inositol-1,3,4,5,6-pentakisphosphate + H2O → 1D-myo-inositol-1,4,5,6-tetrakisphosphate + Pi  (cytosol)
   Genes: ENSFCAG00000030884

47. HMR_10068
   1D-myo-inositol-1,4,5,6-tetrakisphosphate + H2O → D-myo-inositol-1,4,5-trisphosphate + Pi  (cytosol)

48. HMR_6565, EC 3.1.3.56, 3.1.3.86
   1D-myo-inositol-1,3,4,5-tetrakisphosphate + H2O → 1D-myo-inositol-1,3,4-trisphosphate + Pi  (cytosol)
   Genes: ENSFCAG00000001315 or ENSFCAG00000006292 or ENSFCAG00000010899 or ENSFCAG00000011321

49. HMR_6566, EC 2.7.1.159
   1D-myo-inositol-1,3,4-trisphosphate + ATP → 1D-myo-inositol-1,3,4,5-tetrakisphosphate + ADP + H+  (cytosol)
   Genes: ENSFCAG00000035477

50. HMR_6567, EC 2.7.1.159
   1D-myo-inositol-1,3,4-trisphosphate + ATP → 1D-myo-inositol-1,3,4,6-tetrakisphosphate + ADP + H+  (cytosol)
   Genes: ENSFCAG00000035477

51. HMR_6568, EC 2.7.1.140
   1D-myo-inositol-1,3,4,6-tetrakisphosphate + ATP → 1D-myo-inositol-1,3,4,5,6-pentakisphosphate + ADP + H+  (cytosol)
   Genes: ENSFCAG00000030884

52. HMR_6569, EC 3.1.3.57
   1D-myo-inositol-1,3,4-trisphosphate + H2O → 1D-myo-inositol-3,4-bisphosphate + Pi  (cytosol)
   Genes: ENSFCAG00000043215

53. HMR_6570, EC 3.1.3.66
   1D-myo-inositol-3,4-bisphosphate + H2O → 1D-myo-inositol-3-phosphate + Pi  (cytosol)
   Genes: ENSFCAG00000013913 or ENSFCAG00000026268

54. HMR_8801
   1D-myo-inositol-1,3,4-trisphosphate + H2O → inositol-1,3-bisphosphate + Pi  (cytosol)

55. HMR_8802
   H2O + inositol-1,3-bisphosphate → inositol-1-phosphate + Pi  (cytosol)
   Genes: ENSFCAG00000004332

56. HMR_8822, EC 3.1.4.11
   1-phosphatidyl-1D-myo-inositol-4-phosphate + H2O → 1,2-diacylglycerol-LD-PI pool + 1D-myo-inositol-1,4-bisphosphate + H+  (cytosol)
   Genes: ENSFCAG00000000507 or ENSFCAG00000001138 or ENSFCAG00000002286 or ENSFCAG00000004152 or ENSFCAG00000004987 or ENSFCAG00000005473 or ENSFCAG00000005949 or ENSFCAG00000006259 or ENSFCAG00000007074 or ENSFCAG00000009032 or ENSFCAG00000009520 or ENSFCAG00000012834 or ENSFCAG00000014951 or ENSFCAG00000018855 or ENSFCAG00000022152 or ENSFCAG00000047588

57. HMR_8815, EC 2.7.1.68
   1-phosphatidyl-1D-myo-inositol-3-phosphate + ATP → ADP + H+ + phosphatidylinositol-3,5-bisphosphate  (cytosol)
   Genes: ENSFCAG00000001492 or ENSFCAG00000005563 or ENSFCAG00000007139 or ENSFCAG00000008812

58. 1-Phosphatidylinositol-4-Phosphate 5-Kinase, EC 2.7.1.68
   ATP + PI pool → 1-phosphatidyl-1D-myo-inositol-5-phosphate + ADP + H+  (Golgi apparatus)
   Genes: ENSFCAG00000001492 or ENSFCAG00000005563 or ENSFCAG00000007139 or ENSFCAG00000008812
   Evidence: PMID 9211928, 10231032, 11493657, 10358929

59. Phosphatidylinositol-3, 4, 5-Trisphosphate 3-Phosphatase, EC 3.1.3.67
   1-phosphatidyl-1D-myo-inositol-5-phosphate + H2O → PI pool + Pi  (Golgi apparatus)
   Genes: ENSFCAG00000019200 or ENSFCAG00000028931
   Evidence: PMID 7556092, 9367831

60. HMR_6588, EC 2.7.1.137
   1-phosphatidyl-1D-myo-inositol-5-phosphate + ATP → 1-phosphatidyl-myo-inositol-3,5-bisphosphate + ADP + H+  (Golgi apparatus)
   Genes: ENSFCAG00000022869
   Evidence: PMID 9211928, 9043658, 11493657, 10358929

61. HMR_6581, EC 2.7.1.68
   ATP + PI pool → 1-phosphatidyl-1D-myo-inositol-5-phosphate + ADP + H+  (endoplasmic reticulum)
   Genes: ENSFCAG00000001492 or ENSFCAG00000005563 or ENSFCAG00000007139 or ENSFCAG00000008812
   Evidence: PMID 9211928, 10231032, 11493657, 10358929

62. HMR_6585, EC 3.1.3.67
   1-phosphatidyl-1D-myo-inositol-5-phosphate + H2O → PI pool + Pi  (endoplasmic reticulum)
   Genes: ENSFCAG00000019200 or ENSFCAG00000028931
   Evidence: PMID 7556092, 9367831

63. HMR_8827, EC 2.7.1.154
   ATP + PI pool → 1-phosphatidyl-1D-myo-inositol-3-phosphate + ADP + H+  (endoplasmic reticulum)
   Genes: (ENSFCAG00000014850 and ENSFCAG00000023161) or ENSFCAG00000000247

64. HMR_6589, EC 2.7.1.137
   1-phosphatidyl-1D-myo-inositol-5-phosphate + ATP → 1-phosphatidyl-myo-inositol-3,5-bisphosphate + ADP + H+  (endoplasmic reticulum)
   Genes: ENSFCAG00000022869
   Evidence: PMID 9211928, 9043658, 11493657, 10358929

65. HMR_8825, EC 2.7.1.154
   1-phosphatidyl-1D-myo-inositol-5-phosphate + ATP → ADP + H+ + phosphatidylinositol-3,5-bisphosphate  (endoplasmic reticulum)
   Genes: (ENSFCAG00000014850 and ENSFCAG00000023161) or ENSFCAG00000000247

66. HMR_7652, EC 2.7.4.21
   ATP + myo-inositol-hexakisphosphate → 5-pp-inspP5 + ADP  (cytosol)
   Genes: ENSFCAG00000004223 or ENSFCAG00000010677 or ENSFCAG00000022063 or ENSFCAG00000023803 or ENSFCAG00000040779

67. HMR_7655, EC 3.6.1.52
   5-pp-inspP5 + H2O → H+ + myo-inositol-hexakisphosphate + Pi  (cytosol)
   Genes: ENSFCAG00000015354 or ENSFCAG00000025933 or ENSFCAG00000028337 or ENSFCAG00000042973

68. HMR_7656, EC 2.7.4.24
   5-pp-inspP5 + ATP → 1D-myo-inositol-bisdiphosphate-tetrakisphosphate + ADP  (cytosol)
   Genes: ENSFCAG00000004223 or ENSFCAG00000023803

69. HMR_8835, EC 2.7.4.21
   1D-myo-inositol-bisdiphosphate-tetrakisphosphate + 2 H2O → 1D-myo-inositol-1,3,4,5,6-pentakisphosphate + H+ + Pi + PPi  (cytosol)
   Genes: ENSFCAG00000004223 or ENSFCAG00000010677 or ENSFCAG00000022063 or ENSFCAG00000023803 or ENSFCAG00000040779

70. HMR_8799, EC 2.7.1.151
   1D-myo-inositol-1,3,4,5-tetrakisphosphate + ATP → 1D-myo-inositol-1,3,4,5,6-pentakisphosphate + ADP + H+  (nucleus)
   Genes: ENSFCAG00000030884

71. HMR_8803, EC 2.7.1.151
   1D-myo-inositol-1,4,5,6-tetrakisphosphate + ATP → 1D-myo-inositol-1,3,4,5,6-pentakisphosphate + ADP + H+  (nucleus)
   Genes: ENSFCAG00000030884

72. HMR_8804, EC 2.7.1.151
   ATP + D-myo-inositol-1,4,5-trisphosphate → 1D-myo-inositol-1,4,5,6-tetrakisphosphate + ADP + H+  (nucleus)
   Genes: ENSFCAG00000030884

73. HMR_8805, EC 2.7.1.151
   ATP + D-myo-inositol-1,4,5-trisphosphate → 1D-myo-inositol-1,3,4,5-tetrakisphosphate + ADP + H+  (nucleus)
   Genes: ENSFCAG00000030884

74. HMR_8807, EC 3.1.3.67
   H2O + phosphatidylinositol-3,4,5-trisphosphate → phosphatidylinositol-4,5-bisphosphate + Pi  (nucleus)
   Genes: ENSFCAG00000019200

75. HMR_8816
   ATP + phosphatidylinositol-4,5-bisphosphate → ADP + H+ + phosphatidylinositol-3,4,5-trisphosphate  (nucleus)
   Genes: ENSFCAG00000002828 or ENSFCAG00000004554 or ENSFCAG00000018737 or ENSFCAG00000026305

76. HMR_8808
   H2O + phosphatidylinositol-3,4,5-trisphosphate → 1-phosphatidyl-1D-myo-inositol-3,4-bisphosphate + Pi  (nucleus)
   Genes: ENSFCAG00000005323 or ENSFCAG00000011321

77. HMR_8809
   1-phosphatidyl-1D-myo-inositol-3,4-bisphosphate + H2O → 1-phosphatidyl-1D-myo-inositol-4-phosphate + Pi  (nucleus)
   Genes: ENSFCAG00000004332

78. HMR_8819
   1-phosphatidyl-1D-myo-inositol-4-phosphate + ATP → 1-phosphatidyl-1D-myo-inositol-3,4-bisphosphate + ADP + H+  (nucleus)
   Genes: (ENSFCAG00000014850 and ENSFCAG00000023161) or ENSFCAG00000000247

79. HMR_8810
   1-phosphatidyl-1D-myo-inositol-3,4-bisphosphate + H2O → 1-phosphatidyl-1D-myo-inositol-3-phosphate + Pi  (nucleus)
   Genes: ENSFCAG00000013913 or ENSFCAG00000026268

80. HMR_8812
   1-phosphatidyl-1D-myo-inositol-3-phosphate + H2O → PI pool + Pi  (nucleus)
   Genes: ENSFCAG00000004332

81. HMR_8829
   ATP + PI pool → 1-phosphatidyl-1D-myo-inositol-3-phosphate + ADP + H+  (nucleus)
   Genes: ENSFCAG00000022869

82. HMR_8814
   1-phosphatidyl-1D-myo-inositol-3-phosphate + ATP → 1-phosphatidyl-1D-myo-inositol-3,4-bisphosphate + ADP + H+  (nucleus)
   Genes: ENSFCAG00000001492 or ENSFCAG00000005563 or ENSFCAG00000007139 or ENSFCAG00000008812

83. HMR_8811
   1-phosphatidyl-1D-myo-inositol-3,4-bisphosphate + ATP → ADP + H+ + phosphatidylinositol-3,4,5-trisphosphate  (nucleus)
   Genes: ENSFCAG00000001492 or ENSFCAG00000005563 or ENSFCAG00000007139 or ENSFCAG00000008812

84. HMR_8830
   ATP + PI pool → 1-phosphatidyl-1D-myo-inositol-4-phosphate + ADP + H+  (nucleus)
   Genes: ENSFCAG00000005567 or ENSFCAG00000006001 or ENSFCAG00000013431 or ENSFCAG00000025109

85. HMR_8820
   1-phosphatidyl-1D-myo-inositol-4-phosphate + H2O → PI pool + Pi  (nucleus)

86. HMR_8831
   ATP + PI pool → 1-phosphatidyl-1D-myo-inositol-5-phosphate + ADP + H+  (nucleus)
   Genes: ENSFCAG00000001492 or ENSFCAG00000005563 or ENSFCAG00000007139 or ENSFCAG00000008812

87. HMR_8826
   1-phosphatidyl-1D-myo-inositol-5-phosphate + ATP → ADP + H+ + phosphatidylinositol-4,5-bisphosphate  (nucleus)
   Genes: ENSFCAG00000005491 or ENSFCAG00000028357 or ENSFCAG00000030052

88. HMR_8817
   H2O + phosphatidylinositol-4,5-bisphosphate → 1-phosphatidyl-1D-myo-inositol-4-phosphate + Pi  (nucleus)
   Genes: ENSFCAG00000007225 or ENSFCAG00000010854 or ENSFCAG00000011021 or ENSFCAG00000012498 or ENSFCAG00000023462

89. HMR_8821
   1-phosphatidyl-1D-myo-inositol-4-phosphate + ATP → ADP + H+ + phosphatidylinositol-4,5-bisphosphate  (nucleus)
   Genes: ENSFCAG00000001492 or ENSFCAG00000005563 or ENSFCAG00000007139 or ENSFCAG00000008812

90. HMR_8818, EC 3.1.4.11
   H2O + phosphatidylinositol-4,5-bisphosphate → D-myo-inositol-1,4,5-trisphosphate + H+ + 1,2-diacylglycerol-LD-PI pool  (nucleus)
   Genes: ENSFCAG00000000507 or ENSFCAG00000001138 or ENSFCAG00000002286 or ENSFCAG00000004152 or ENSFCAG00000004987 or ENSFCAG00000005473 or ENSFCAG00000005949 or ENSFCAG00000006259 or ENSFCAG00000009032 or ENSFCAG00000014951 or ENSFCAG00000018855

91. HMR_8823, EC 3.1.4.11
   1-phosphatidyl-1D-myo-inositol-4-phosphate + H2O → 1D-myo-inositol-1,4-bisphosphate + H+ + 1,2-diacylglycerol-LD-PI pool  (nucleus)
   Genes: ENSFCAG00000014951

92. HMR_8833, EC 3.1.4.11
   H2O + PI pool → H+ + inositol-1-phosphate + 1,2-diacylglycerol-LD-PI pool  (nucleus)
   Genes: ENSFCAG00000014951

Genes: ENSFCAG00000000507, ENSFCAG00000001138, ENSFCAG00000002286, ENSFCAG00000004152, ENSFCAG00000004987, ENSFCAG00000005473, ENSFCAG00000005949, ENSFCAG00000006259, ENSFCAG00000007074, ENSFCAG00000009032, ENSFCAG00000009520, ENSFCAG00000012834, ENSFCAG00000014951, ENSFCAG00000018855, ENSFCAG00000022152, ENSFCAG00000047588, ENSFCAG00000009738, ENSFCAG00000013030, ENSFCAG00000031340, ENSFCAG00000040896, ENSFCAG00000045768, ENSFCAG00000022869, ENSFCAG00000004332, ENSFCAG00000025077, ENSFCAG00000003977, ENSFCAG00000000304, ENSFCAG00000001918, ENSFCAG00000005093, ENSFCAG00000005122, ENSFCAG00000005323, ENSFCAG00000006822, ENSFCAG00000007223, ENSFCAG00000009022, ENSFCAG00000011961, ENSFCAG00000014190, ENSFCAG00000019224, ENSFCAG00000019230, ENSFCAG00000022658, ENSFCAG00000023453, ENSFCAG00000024040, ENSFCAG00000024585, ENSFCAG00000026313, ENSFCAG00000026751, ENSFCAG00000029234, ENSFCAG00000030514, ENSFCAG00000031053, ENSFCAG00000033451, ENSFCAG00000036750, ENSFCAG00000038113, ENSFCAG00000042125, ENSFCAG00000043873, ENSFCAG00000053160, ENSFCAG00000005567, ENSFCAG00000006001, ENSFCAG00000013431, ENSFCAG00000025109, ENSFCAG00000014850, ENSFCAG00000023161, ENSFCAG00000000247, ENSFCAG00000045870, ENSFCAG00000013913, ENSFCAG00000026268, ENSFCAG00000019200, ENSFCAG00000028931, ENSFCAG00000001492, ENSFCAG00000005563, ENSFCAG00000007139, ENSFCAG00000008812, ENSFCAG00000007225, ENSFCAG00000010854, ENSFCAG00000011021, ENSFCAG00000012498, ENSFCAG00000023462, ENSFCAG00000031164, ENSFCAG00000043816, ENSFCAG00000005491, ENSFCAG00000028357, ENSFCAG00000030052, ENSFCAG00000011030, ENSFCAG00000018737, ENSFCAG00000002828, ENSFCAG00000003971, ENSFCAG00000004554, ENSFCAG00000024092, ENSFCAG00000026305, ENSFCAG00000026883, ENSFCAG00000035042, ENSFCAG00000001315, ENSFCAG00000006292, ENSFCAG00000010899, ENSFCAG00000043215, ENSFCAG00000022566, ENSFCAG00000023102, ENSFCAG00000025620, ENSFCAG00000032012, ENSFCAG00000011321, ENSFCAG00000035477, ENSFCAG00000030884, ENSFCAG00000004223, ENSFCAG00000010677, ENSFCAG00000022063, ENSFCAG00000023803, ENSFCAG00000040779, ENSFCAG00000015354, ENSFCAG00000025933, ENSFCAG00000028337, ENSFCAG00000042973

Subsystem: Inositol phosphate metabolism